glycolysis V (Pyrococcus) in Fistulifera solaris
Subsystem of 16bestgem Fistulifera solaris, a genome-scale metabolic model of Fistulifera solaris. It holds 7 reactions and 88 genes.

- 2-phospho-D-glycerate <=> phosphoenolpyruvate + H2O in the cytosol. enolase, encoded by (FisN_1Hu001 and FisN_14Lu182) or (FisN_17Hh295 and FisN_17Lh295) or (FisN_17Hh295 and FisN_1Hu001 and FisN_17Lh295 and FisN_14Lu182) or (FisN_31Lh007 and FisN_31Hh007).
- H+ + phosphoenolpyruvate + ADP => pyruvate + ATP in the cytosol. pyruvate kinase, encoded by (FisN_8Hh397 and FisN_14Hh001 and FisN_14Lh001 and FisN_8Lh397) or (FisN_14Hh069 and FisN_14Lh069) or (FisN_17Hh080 and FisN_17Lh080) or (FisN_8Hh397 and FisN_8Lh397) or (FisN_14Lh001 and FisN_14Hh001) or (FisN_23Hh206 and FisN_1Lh190 and FisN_23Lh206 and FisN_1Hh190) or (FisN_13Hh050 and FisN_13Lh050).
- 2-phospho-D-glycerate <=> 3-phospho-D-glycerate in the cytosol. probable phosphoglycerate mutase, encoded by (FisN_5Lh469 and FisN_5Hh469) or (FisN_17Lh279 and FisN_17Hh279) or (FisN_29Hh065 and FisN_29Lh065) or (FisN_23Hh059 and FisN_23Lh059) or (FisN_2Lh533 and FisN_2Hh533) or (FisN_6Lh410 and FisN_6Hh410) or (FisN_1Lh314 and FisN_1Hh314) or (FisN_24Hh106 and FisN_24Lh106) or (FisN_27Lh126 and FisN_27Hh126).
- β-D-fructofuranose 1,6-bisphosphate <=> glycerone phosphate + D-glyceraldehyde 3-phosphate in the cytosol. fructose-bisphosphate aldolase, class I, encoded by (FisN_10Hh410 and FisN_10Lh410 and FisN_1Lh002 and FisN_4Lh077 and FisN_1Hh002 and FisN_4Hh077) or (FisN_25Lh188 and FisN_25Hh188) or (FisN_3Lh223 and FisN_3Hh223) or (FisN_5Lh450 and FisN_5Hh450) or (FisN_16Lh094 and FisN_16Hh094) or (FisN_4Lh077 and FisN_4Hh077) or (FisN_3Lh468 and FisN_5Lh005 and FisN_3Hh468 and FisN_5Hh005) or (FisN_1Lh002 and FisN_1Hh002) or (FisN_3Hh429 and FisN_3Lh429) or (FisN_13Lh105) or (FisN_10Hh410 and FisN_10Lh410) or (FisN_10Hh086).
- D-glyceraldehyde 3-phosphate <=> glycerone phosphate in the cytosol. triosephosphate isomerase, encoded by (FisN_8Lh128 and FisN_8Hh128) or (FisN_16Lh266 and FisN_16Hh266) or (FisN_28Hh020) or (FisN_11Hh034 and FisN_11Lu013 and FisN_11Hu012 and FisN_11Lh034) or (FisN_11Hh034 and FisN_28Lh020 and FisN_11Lh034 and FisN_28Hh020 and FisN_11Lu013 and FisN_1Lh347 and FisN_1Hh347 and FisN_11Hu012) or (FisN_1Lh688 and FisN_1Hh688).
- α-D-glucose 6-phosphate <=> β-D-fructofuranose 6-phosphate in the cytosol. glucose-6-phosphate isomerase, encoded by (FisN_UnNu049 and FisN_12Hu384 and FisN_1Lh457 and FisN_1Hh457) or (FisN_1Lh246 and FisN_1Hh246) or (FisN_7Lh312 and FisN_7Hh312 and FisN_1Hh456 and FisN_1Lh456) or (FisN_7Hh312 and FisN_1Hh456 and FisN_UnNu049 and FisN_12Hu384 and FisN_1Hh457 and FisN_1Lh457 and FisN_7Lh312 and FisN_1Lh456) or (FisN_1Hh456 and FisN_1Lh456) or (FisN_1Lh457 and FisN_1Hh457) or (FisN_UnNu049 and FisN_12Hu384) or (FisN_21Hh270 and FisN_21Lh270) or (FisN_7Lh312 and FisN_7Hh312).
- D-glucopyranose + ADP => D-glucopyranose 6-phosphate + AMP + H+ in the cytosol. ADP:D-glucose 6-phosphotransferase, encoded by FisN_23Lh068 and FisN_23Hh068.

Genes: FisN_1Hu001, FisN_14Lu182, FisN_17Hh295, FisN_17Lh295, FisN_31Lh007, FisN_31Hh007, FisN_5Lh469, FisN_5Hh469, FisN_17Lh279, FisN_17Hh279, FisN_29Hh065, FisN_29Lh065, FisN_23Hh059, FisN_23Lh059, FisN_2Lh533, FisN_2Hh533, FisN_6Lh410, FisN_6Hh410, FisN_1Lh314, FisN_1Hh314, FisN_24Hh106, FisN_24Lh106, FisN_27Lh126, FisN_27Hh126, FisN_10Hh410, FisN_10Lh410, FisN_1Lh002, FisN_4Lh077, FisN_1Hh002, FisN_4Hh077, FisN_25Lh188, FisN_25Hh188, FisN_3Lh223, FisN_3Hh223, FisN_5Lh450, FisN_5Hh450, FisN_16Lh094, FisN_16Hh094, FisN_3Lh468, FisN_5Lh005, FisN_3Hh468, FisN_5Hh005, FisN_3Hh429, FisN_3Lh429, FisN_13Lh105, FisN_10Hh086, FisN_8Hh397, FisN_14Hh001, FisN_14Lh001, FisN_8Lh397, FisN_14Hh069, FisN_14Lh069, FisN_17Hh080, FisN_17Lh080, FisN_23Hh206, FisN_1Lh190, FisN_23Lh206, FisN_1Hh190, FisN_13Hh050, FisN_13Lh050, FisN_UnNu049, FisN_12Hu384, FisN_1Lh457, FisN_1Hh457, FisN_1Lh246, FisN_1Hh246, FisN_7Lh312, FisN_7Hh312, FisN_1Hh456, FisN_1Lh456, FisN_21Hh270, FisN_21Lh270, FisN_23Lh068, FisN_23Hh068, FisN_8Lh128, FisN_8Hh128, FisN_16Lh266, FisN_16Hh266, FisN_28Hh020, FisN_11Hh034, FisN_11Lu013, FisN_11Hu012, FisN_11Lh034, FisN_28Lh020, FisN_1Lh347, FisN_1Hh347, FisN_1Lh688, FisN_1Hh688